MapMan bin: Cell cycle organisation > DNA replication > maturation
Species: Malus domestica
Database: MapMan bin assignment (PLAZA 5.0)
Identifier: 13.2.4
Parent bin: Cell cycle organisation > DNA replication
Child terms with annotated genes: Cell cycle organisation > DNA replication > maturation > ribonuclease H2 complex (6); Cell cycle organisation > DNA replication > maturation > flap structure-specific endonuclease (FEN1) (1); Cell cycle organisation > DNA replication > maturation > DNA ligase (LIG1) (2); Cell cycle organisation > DNA replication > maturation > auxiliary factor (JHS1/DNA2) (1)

Cell cycle organisation > DNA replication > maturation > ribonuclease H2 complex (6):
MD02G1261400, MD02G1261600, MD05G1254400, MD08G1125300, MD10G1234600, MD15G1105100

Cell cycle organisation > DNA replication > maturation > flap structure-specific endonuclease (FEN1) (1):
MD04G1184400

Cell cycle organisation > DNA replication > maturation > DNA ligase (LIG1) (2):
MD03G1127000 MD11G1147600

Cell cycle organisation > DNA replication > maturation > auxiliary factor (JHS1/DNA2) (1):
- MD07G1085900
